Regulon: Migut.F00128 targets
Species: Mimulus guttatus
Database: PlantRegMap
Method: promoter motif matches that lie in conserved elements or pass the FunTFBS conservation filter

Targets with a functional binding site (FunTFBS) (19):
Migut.A00459, Migut.A00611, Migut.A01133, Migut.B00433, Migut.C00167, Migut.C00168, Migut.F00071, Migut.F00172, Migut.F00270, Migut.F00503, Migut.G00147, Migut.H00486, Migut.H01340, Migut.J01456, Migut.L00185, Migut.L01388, Migut.M01691, Migut.N00231, Migut.N01074

Targets with a motif in a conserved element (52):
Migut.L01625 Migut.E00963 Migut.J00959 Migut.J01671 Migut.G00101 Migut.L00357 Migut.E00582 Migut.M00859 Migut.B00075 Migut.B00925 Migut.D01259 Migut.J00110 Migut.J01237 Migut.E01730 Migut.D01379 Migut.E01211 Migut.D00770 Migut.H00758 Migut.J01851 Migut.H00177 Migut.B00250 Migut.H01751 Migut.H01394 Migut.D02156 Migut.A00453
Migut.D01400 Migut.N02272 Migut.E01529 Migut.J01052 Migut.N01393 Migut.L00842 Migut.L01704 Migut.K01208 Migut.L01569 Migut.F01098 Migut.K00928 Migut.D00771 Migut.K00498 Migut.L01484 Migut.L01860 Migut.D02543 Migut.G00476 Migut.G00427 Migut.H00918 Migut.G00429 Migut.D00222 Migut.M01971 Migut.H01022 Migut.O00016 Migut.H00648
Migut.L01785 Migut.K00825
